A KEGG organism pathway
Organism: Aerococcus sp. Group 1 (Prokaryotes > Bacteria > Bacilli > Aerococcus)
Genes are placed on KEGG's reference pathway by orthology. The organism may not use every step.
Only part of this genome's gene assignments is listed here.

[Reactions]
* Glutaryl-CoA => Crotonoyl-CoA. Glutaryl-CoA + Electron-transferring flavoprotein <=> Crotonoyl-CoA + Reduced electron-transferring flavoprotein + CO2 (R02488, EC 1.3.8.6). Catalysed by glutaryl-CoA dehydrogenase: HMPREF9243_2042.
* Acetoacetyl-CoA => Acetyl-CoA. 2 Acetyl-CoA <=> CoA + Acetoacetyl-CoA (R00238, EC 2.3.1.9). Catalysed by acetyl-CoA C-acetyltransferase: HMPREF9243_1160.
* Enzyme N6-(dihydrolipoyl)lysine => Enzyme N6-(lipoyl)lysine. Enzyme N6-(dihydrolipoyl)lysine + NAD+ <=> Enzyme N6-(lipoyl)lysine + NADH + H+ (R07618, EC 1.8.1.4). Catalysed by dihydrolipoyl dehydrogenase: HMPREF9243_1528, lpdA (HMPREF9243_1600).
* 4-Trimethylammoniobutanal => 4-Trimethylammoniobutanoate. 4-Trimethylammoniobutanal + NAD+ + H2O <=> 4-Trimethylammoniobutanoate + NADH + H+ (R03283, EC 1.2.1.3). Catalysed by aldehyde dehydrogenase (NAD+): HMPREF9243_1132, HMPREF9243_1816.

This pathway is Lysine degradation - Aerococcus sp. Group 1.
KEGG pathway aur00310
Class: Metabolism > Amino acid metabolism
